Organism: Cardamine hirsuta
Source: MapMan bin assignment (PLAZA 5.0)

Biosynthesis (45):
CARHR260870, CARHR079900, CARHR071250, CARHR205780, CARHR060640, CARHR033750, CARHR198250, CARHR249110, CARHR259280, CARHR294300, CARHR011120, CARHR141820, CARHR241860, CARHR136290, CARHR022340, CARHR139150, CARHR051930, CARHR286330, CARHR075720, CARHR022450, CARHR084430, CARHR203120, CARHR064290, CARHR181460, CARHR089200,
CARHR113440, CARHR014020, CARHR189300, CARHR166710, CARHR025640, CARHR000910, CARHR118370, CARHR039330, CARHR082700, CARHR146280, CARHR196400, CARHR246900, CARHR275520, CARHR135970, CARHR052540, CARHR167110, CARHR046470, CARHR241280, CARHR277980, CARHR144260

Degradation (44):
CARHR004960, CARHR005130, CARHR017930, CARHR022990, CARHR030660, CARHR033620, CARHR037080, CARHR057310, CARHR076880, CARHR082830, CARHR085070, CARHR085080, CARHR089090, CARHR094820, CARHR125520, CARHR125780, CARHR132150, CARHR135100, CARHR139090, CARHR144470, CARHR153460, CARHR159170, CARHR161040, CARHR161460, CARHR166020,
CARHR170110, CARHR192010, CARHR204120, CARHR208280, CARHR208730, CARHR224780, CARHR260730, CARHR262960, CARHR272580, CARHR272600, CARHR272610, CARHR277900, CARHR277910, CARHR277920, CARHR279000, CARHR281740, CARHR291080, CARHR291710, CARHR294260

MapMan bin: Multi-process regulation > phosphatidylinositol and inositol phosphate system
Identifier: 27.5
Parent bin: Multi-process regulation
Child terms with annotated genes: Multi-process regulation > phosphatidylinositol and inositol phosphate system > biosynthesis (45); Multi-process regulation > phosphatidylinositol and inositol phosphate system > degradation (44)
